Organism: Hordeum vulgare
Source: MapMan bin assignment (PLAZA 5.0)

Genes assigned to this bin (6):
Horvu_MOREX_2H01G501400, Horvu_MOREX_3H01G277400, Horvu_MOREX_4H01G142900, Horvu_MOREX_4H01G143100, Horvu_MOREX_5H01G212300, Horvu_MOREX_6H01G113100

MapMan bin: Cell cycle organisation > cell cycle control > cyclin-dependent regulation > cyclin activities > cyclin (CYCT)
Identifier: 13.1.1.1.9
Parent bin: Cell cycle organisation > cell cycle control > cyclin-dependent regulation > cyclin activities
